# Protein translocation > chloroplast > inner envelope TIC translocation system > TIC-20 complex > Tic20-I/IV component

Organism: Ostreococcus lucimarinus
Source: MapMan bin assignment (Mercator4 X4, Ensembl Plants 39)

Genes assigned to this bin (1):
- OSTLU_33348 (predicted protein)

Identifier: 23.1.3.1.1
Parent bin: Protein translocation > chloroplast > inner envelope TIC translocation system > TIC-20 complex
